Organism: Oryza sativa ssp. japonica
Source: MapMan bin assignment (PLAZA 5.0)

Component TRS120/VAN4 (1):
LOC4336316

Component TRS130/CLUB (1):
- LOC4352484 (trafficking protein particle complex II-specific subunit 130 homolog)

Component TRAPPC2L (1):
LOC4347731

MapMan bin: Vesicle trafficking > post-Golgi trafficking > vesicle tethering > TRAPP-II complex-specific components
Identifier: 22.3.4.6
Parent bin: Vesicle trafficking > post-Golgi trafficking > vesicle tethering
Child terms with annotated genes: Vesicle trafficking > post-Golgi trafficking > vesicle tethering > TRAPP-II complex-specific components > component TRS120/VAN4 (1); Vesicle trafficking > post-Golgi trafficking > vesicle tethering > TRAPP-II complex-specific components > component TRS130/CLUB (1); Vesicle trafficking > post-Golgi trafficking > vesicle tethering > TRAPP-II complex-specific components > component TRAPPC2L (1)
